GDP-L-fucose biosynthesis via de novo pathway in Gossypium aridum

Class: Nucleotide-sugar biosynthesis. Proteins placed by automatic annotation (unreviewed entries).

Sub-pathway: GDP-L-fucose from GDP-alpha-D-mannose
Step 2 of 2: GDP-L-fucose synthase (EC 1.1.1.271). Genes: Goari_007868 (A0A7J8XTK8)
  GDP-beta-L-fucose + NADP(+) = GDP-4-dehydro-alpha-D-rhamnose + NADPH + H(+) [RHEA:18885]
